Organism: Constantimarinum furrinae ALE3EI, genome GCF_014295415.1 (Bacteroidota); 15 of 23 orthologous groups of one pathway present.

- AroGA, 3-deoxy-D-arabino-heptulosonate 7-phosphate (DAHP) synthase (COG2876; EC 2.5.1.54): ALE3EI_RS01930 (WP_186990291.1, 360 aa)
- AroB, 3-dehydroquinate synthetase (COG0337; EC 4.2.3.4): ALE3EI_RS10695 (WP_186988511.1, 357 aa)
- AroQ, 3-dehydroquinate dehydratase (COG0757; EC 4.2.1.10): ALE3EI_RS11800 (WP_186988909.1, 145 aa)
- AroE, Shikimate 5-dehydrogenase (COG0169; EC 1.1.1.25): ALE3EI_RS09185 (WP_186987985.1, 243 aa)
- AroK, Shikimate kinase (COG0703; EC 2.7.1.71): ALE3EI_RS00240 (WP_186989664.1, 173 aa)
- AroA, 5-enolpyruvylshikimate-3-phosphate synthase (COG0128; EC 2.5.1.19): ALE3EI_RS01895 (WP_186990277.1, 410 aa)
- AroC, Chorismate synthase (COG0082; EC 4.2.3.5): ALE3EI_RS11330 (WP_186988748.1, 354 aa)
- PheA, Chorismate mutase (COG1605; EC 5.4.99.5): ALE3EI_RS01930 (WP_186990291.1, 360 aa)
- TrpE, Anthranilate/para-aminobenzoate synthases component I (COG0147): ALE3EI_RS08260 (WP_186987808.1, 465 aa), ALE3EI_RS12585 (WP_186989190.1, 439 aa)
- PabA, Anthranilate/para-aminobenzoate synthase component II (glutamine amidotransferase) (COG0512): ALE3EI_RS08255 (WP_186987807.1, 205 aa)
- TrpD, Anthranilate phosphoribosyltransferase glycosyltransferase domain (COG0547; EC 2.4.2.18): ALE3EI_RS08250 (WP_186987806.1, 330 aa)
- TrpF, Phosphoribosylanthranilate isomerase (COG0135; EC 5.3.1.24): ALE3EI_RS08240 (WP_233279940.1, 215 aa)
- TrpC, Indole-3-glycerol phosphate synthase (COG0134; EC 4.1.1.48): ALE3EI_RS08245 (WP_186992331.1, 260 aa)
- TrpA, Tryptophan synthase alpha chain (COG0159; EC 4.2.1.20): ALE3EI_RS08230 (WP_186987804.1, 255 aa)
- TrpB, Tryptophan synthase beta chain (COG0133; EC 4.2.1.20): ALE3EI_RS08235 (WP_186987805.1, 393 aa)
Not found in this genome: AroG1 (COG0722), AroG2 (COG3200), AroD (COG0710), AroK2 (COG1685), AroH (COG4401), PheA2 (COG0077), TyrA (COG0287), TrpB2 (COG1350)

Pathway or system: Aromatic amino acid biosynthesis.
